Pathway: Phosphonate and phosphinate metabolism - Pseudoalteromonas maricaloris DSM 15914
KEGG pathway pmaz00440
Organism: Pseudoalteromonas maricaloris DSM 15914 (Prokaryotes > Bacteria > other Gammaproteobacteria > Pseudoalteromonas)
The steps and any description are KEGG's general ones. This genome's genes are matched to them by orthology.
Class: Metabolism > Metabolism of other amino acids

[Reactions]
  Phosphonoacetaldehyde => Acetaldehyde. Phosphonoacetaldehyde + H2O <=> Acetaldehyde + Orthophosphate (R00747, EC 3.11.1.1). Catalysed by phosphonoacetaldehyde hydrolase: R5H13_02405.
  2-Aminoethylphosphonate => Phosphonoacetaldehyde. 2-Aminoethylphosphonate + Pyruvate <=> Phosphonoacetaldehyde + L-Alanine (R04152, EC 2.6.1.37). Catalysed by 2-aminoethylphosphonate-pyruvate transaminase: phnW (R5H13_02380).
